photosensitive trichothiodystrophy 2
Mus musculus, Rat Genome Database disease ontology annotations

A photosensitive trichothiodystrophy that has material basis in homozygous or compound heterozygous mutation in the ERCC3 gene on chromosome 2q14.3.

Identifier: DOID:0111869
Synonyms: TTD2
Parent terms: is a autosomal recessive disease; is a photosensitive trichothiodystrophy
Evidence codes: ISO sequence orthology

Genes annotated directly (1):
- Ercc3 (excision repair cross-complementing rodent repair deficiency, complementation group 3): ISO from OMIM; ISO from ClinVar PMID:16947863; ISO PMID:9012405
